One subsystem of EMBL GEMs Methylocystis parvus OBBP, a genome-scale metabolic model of Methylocystis parvus OBBP: 66 reactions and 44 genes.
The model file names no subsystems; reactions are grouped by the subsystem or pathway that their identifiers have in BiGG, VMH, KEGG or MetaCyc, so a group may be only a fragment of its pathway.

- H+ + NADH + 2-Dehydro-D-gluconate -> D-Gluconate + NAD+ in the cytosol. 2-dehydro-D-gluconate reductase (NADH), encoded by WP_016921734.1.
- 5-Dehydro-D-gluconate + H+ + NADPH <-> D-Gluconate + NADP+ in the cytosol. 5-dehydro-D-gluconate reductase (EC 1.1.1.69), encoded by WP_016920520.1.
- H+ + NADPH + 2-Dehydro-D-gluconate -> D-Gluconate + NADP+ in the cytosol. 2-dehydro-D-gluconate reductase (NADPH) (EC 1.1.1.215), encoded by WP_016921734.1.
- D-Ribulose 5-phosphate <-> D-Arabinose 5-phosphate in the cytosol. Arabinose-5-phosphate isomerase (EC 5.3.1.13), no gene assigned.
- N-acetylmuramate 6-phosphate + H2O -> N-Acetyl-D-glucosamine 6-phosphate + D-Lactate in the cytosol. N-acetylmuramate 6-phosphate hydrolase (EC 4.2.1.126), no gene assigned.
- Methanol + NAD+ <-> Formaldehyde + H+ + NADH in the cytosol. Alcohol dehydrogenase (methanol) (EC 1.1.1.244), no gene assigned.
- H2O + NADP+ + Propanal -> 2 H+ + NADPH + Propionate (n-C3:0) in the cytosol. Aldehyde dehydrogenase (propanal, NADP), encoded by WP_016918329.1.
- ATP + CoA + Propionate (n-C3:0) -> ADP + Phosphate + Propanoyl-CoA in the cytosol. Acetate-CoA ligase (ADP-forming) (EC 6.2.1.13), encoded by WP_026016054.1.
- 2-Oxobutanoate + CoA + Ferredoxin (oxidized form 4:2) <-> CO2 + H+ + Propanoyl-CoA + Ferredoxin (reduced form 4:2) in the cytosol. Pyruvate synthase, no gene assigned.
- 4-Methyl-2-oxopentanoate + CoA + Ferredoxin (oxidized form 4:2) <-> CO2 + H+ + Isovaleryl-CoA + Ferredoxin (reduced form 4:2) in the cytosol. 4-methyl-2-oxopentaoate dehydrogenase (ferredoxin), no gene assigned.
- Phosphate + Propanoyl-CoA -> CoA + Propanoyl phosphate in the cytosol. Phosphate acetyltransferase (EC 2.3.1.8), no gene assigned.
- ADP + Propanoyl phosphate <-> ATP + Propionate (n-C3:0) in the cytosol. Propionate kinase (EC 2.7.2.15), encoded by WP_016917802.1 or WP_016920387.1 or WP_016921222.1.
- D Arabinose <-> D-Ribulose in the cytosol. L-fucose isomerase (EC 5.3.1.3), encoded by WP_016921647.1.
- L-Arginine + H2O -> L-Citrulline + Ammonium in the cytosol. Arginine deiminase (EC 3.5.3.6), encoded by WP_016919607.1.
- H2O + Cyclic diguanosine monophosphate -> H+ + 5-Phosphoguanylyl(3->5)guanosine in the cytosol. 3,5-cyclic-nucleotide phosphodiesterase, encoded by WP_016918178.1 or WP_016918630.1 or WP_016918664.1 or WP_016920515.1.
- Cytidine + H2O -> Cytosine + D-Ribose in the cytosol. Cytidine hydrolase (EC 3.2.2.8), no gene assigned.
- ATP + D-Ribose -> ADP + H+ + Alpha-D-Ribose 5-phosphate in the cytosol. Ribokinase (EC 2.7.1.15), encoded by WP_016918113.1 or WP_016918932.1.
- Alpha-D-Ribose 1-phosphate <-> Alpha-D-Ribose 5-phosphate in the cytosol. Phosphopentomutase (EC 5.4.2, 5.4.2.2, 5.4.2.7), encoded by WP_016917920.1 or WP_016918057.1.
- ATP + Deoxyribose -> 2-Deoxy-D-ribose 5-phosphate + ADP + H+ in the cytosol. Deoxyribokinase (EC 2.7.1.15), no gene assigned.
- 2-Deoxy-D-ribose 5-phosphate -> Acetaldehyde + Glyceraldehyde 3-phosphate in the cytosol. Deoxyribose-phosphate aldolase (EC 4.1.2.4), no gene assigned.
- Acetaldehyde + H2O + NAD+ -> Acetate + 2 H+ + NADH in the cytosol. Aldehyde dehydrogenase (acetaldehyde, NAD) (EC 1.2.1.5), encoded by WP_016918329.1.
- Acetaldehyde + H2O + NADP+ -> Acetate + 2 H+ + NADPH in the cytosol. Aldehyde dehydrogenase (acetaldehyde, NADP) (EC 1.2.1.5), encoded by WP_016918329.1.
- D-tartrate -> H2O + Oxaloacetate in the cytosol. D(-)-tartrate dehydratase (EC 4.2.1.81), encoded by WP_016920144.1.
- ATP + Glycerol -> ADP + Glycerol 3-phosphate + H+ in the cytosol. Glycerol kinase (EC 2.7.1.30), encoded by WP_016921063.1.
- Glycerol 3-phosphate + NADP+ <-> Dihydroxyacetone phosphate + H+ + NADPH in the cytosol. Glycerol-3-phosphate dehydrogenase (NADP) (EC 1.1.1.94), encoded by WP_016920517.1.
- H+ + Hydroxypyruvate + NADH -> (R)-Glycerate + NAD+ in the cytosol. Hydroxypyruvate reductase (NADH) (EC 1.1.1.81), encoded by WP_016918547.1 or WP_016921635.1 or WP_016921734.1.
- H+ + Hydroxypyruvate + NADPH -> (R)-Glycerate + NADP+ in the cytosol. Hydroxypyruvate reductase (NADPH) (EC 1.1.1.81), encoded by WP_016921734.1.
- H2O + Lactose -> D-Galactose + D-Glucose in the cytosol. B-galactosidase (EC 3.2.1.23), encoded by WP_016919796.1 or WP_016920191.1.
- ATP + D-Galactose <-> ADP + Alpha-D-Galactose 1-phosphate + H+ in the cytosol. Galactokinase (EC 2.7.1.6), encoded by WP_016920192.1.
- Alpha-D-Galactose 1-phosphate + UDPglucose <-> D-Glucose 1-phosphate + UDPgalactose in the cytosol. UDPglucose--hexose-1-phosphate uridylyltransferase (EC 2.7.7.12), encoded by WP_016920193.1.
- Maltohexaose + Phosphate <-> D-Glucose 1-phosphate + Maltopentaose in the cytosol. Maltodextrin phosphorylase (maltohexaose) (EC 2.4.1.1), no gene assigned.
- D-Glucose 1-phosphate <-> D-Glucose 6-phosphate in the cytosol. Phosphoglucomutase (EC 5.4.2.5), encoded by WP_016918057.1.
- Maltose + Maltopentaose -> D-Glucose + Maltohexaose in the cytosol. Amylomaltase (maltopentaose) (EC 2.4.1.25), no gene assigned.
- D-Glucose <-> D-Fructose in the cytosol. Xylose isomerase (EC 5.3.1.5), no gene assigned.
- ATP + D-Fructose -> ADP + D-Fructose 6-phosphate + H+ in the cytosol. Hexokinase (D-fructose:ATP) (EC 2.7.1.4), encoded by WP_016921592.1 or WP_026016268.1.
- D-Mannose 6-phosphate <-> D-Fructose 6-phosphate in the cytosol. Mannose-6-phosphate isomerase (EC 5.3.1.8), no gene assigned.
- UDPglucose <-> UDPgalactose in the cytosol. UDPglucose 4-epimerase (EC 5.1.3.2), encoded by WP_016920463.1.
- H2O + L-Lactaldehyde + NAD+ -> 2 H+ + L-Lactate + NADH in the cytosol. Lactaldehyde dehydrogenase (EC 1.2.1.22), encoded by WP_016918329.1.
- H+ + L-Lactaldehyde + NADH <-> (S)-Propane-1,2-diol + NAD+ in the cytosol. Lacaldehyde reductase (S-propane-1,2-diol forming) (EC 1.1.1.77), no gene assigned.
- D-Malate + NAD+ -> CO2 + NADH + Pyruvate in the cytosol. Malate decarboxylating oxidoreductase (decarboxylating) (EC 1.1.1.83), no gene assigned.
- 2-Methylcitrate -> Cis-2-Methylaconitate + H2O in the cytosol. 2-methylcitrate dehydratase (EC 4.2.1.79), no gene assigned.
- Cis-2-Methylaconitate + H2O <-> Methylisocitrate in the cytosol. 2-methylisocitrate dehydratase (EC 4.2.1.99), encoded by WP_016918491.1.
- Succinyl-CoA -> (S)-Methylmalonyl-CoA in the cytosol. Methylmalonyl-CoA mutase, encoded by WP_016921941.1.
- (R)-Methylmalonyl-CoA <-> (S)-Methylmalonyl-CoA in the cytosol. Methylmalonyl-CoA epimerase (EC 5.1.99.1), encoded by WP_026016002.1.
- Succinyl-CoA -> (R)-Methylmalonyl-CoA in the cytosol. Methylmalonyl-CoA mutase (EC 5.4.99.2), encoded by WP_016921941.1 or (WP_016919842.1 and WP_016921226.1).
- ATP + CoA + Phenylacetic acid -> AMP + Phenylacetyl-CoA + Diphosphate in the cytosol. Phenylacetate-CoA ligase (EC 6.2.1.30), no gene assigned.
- H+ + NADPH + O2 + Phenylacetyl-CoA -> H2O + NADP+ + Ring 1,2-epoxyphenylacetyl-CoA in the cytosol. Ring 1,2-phenylacetyl-CoA epoxidase (NADPH), no gene assigned.
- Ring 1,2-epoxyphenylacetyl-CoA <-> 2-oxepin-2(3H)-ylideneacetyl-CoA in the cytosol. Ring 1,2-epoxyphenylacetyl-CoA isomerase (oxepin-CoA forming), encoded by WP_016920609.1.
- 2-oxepin-2(3H)-ylideneacetyl-CoA + 2 H2O + NADP+ -> 3-oxo-5,6-dehydrosuberyl-CoA + 2 H+ + NADPH in the cytosol. Oxepin-CoA hydrolase/ 3-oxo-5,6-dehydrosuberyl-CoA semialdehyde dehydrogenase (NADP+), encoded by WP_016918616.1.
- 3-oxo-5,6-dehydrosuberyl-CoA + CoA -> 2,3-dehydroadipyl-CoA + Acetyl-CoA in the cytosol. 3-oxo-5,6-dehydrosuberyl-CoA thiolase (EC 2.3.1.223), no gene assigned.
- 2,3-dehydroadipyl-CoA + H2O <-> (3S)-3-Hydroxyadipyl-CoA in the cytosol. 2,3-dehydroadipyl-CoA hydratase (EC 4.2.1.17), encoded by WP_016918392.1 or WP_016920609.1.
- (3S)-3-Hydroxyadipyl-CoA + NAD+ <-> H+ + NADH + 3-Oxoadipyl-CoA in the cytosol. 3-hydroxyadipyl-CoA dehydrogenase (NAD+) (EC 1.1.1.35), no gene assigned.
- Acetoacetate + Acetyl-CoA -> Acetoacetyl-CoA + Acetate in the cytosol. Acetyl-CoA:acetoacetyl-CoA transferase (EC 2.8.3.8), encoded by WP_016917807.1 and WP_040578695.1.
- Acetyl-CoA + Butyrate (n-C4:0) -> Acetate + Butanoyl-CoA in the cytosol. Acetyl-CoA:butyrate-CoA transferase (EC 2.8.3.8), encoded by WP_016917807.1 and WP_040578695.1.
- Butanoyl-CoA + FAD + H2O + NAD+ -> Acetoacetyl-CoA + FADH2 + H+ + NADH in the cytosol. Fatty acid oxidation (Butanoyl-CoA ), no gene assigned.
- Acetyl-CoA + Hexanoate (n-C6:0) -> Acetate + Hexanoyl-CoA (n-C6:0CoA) in the cytosol. Acetyl-CoA:hexanoate-CoA transferase (EC 2.8.3.8), encoded by WP_016917807.1 and WP_040578695.1.
- 2-Phosphoglycolate + H2O -> Glycolate + Phosphate in the cytosol. Phosphoglycolate phosphatase (EC 3.1.3.18), encoded by WP_016919233.1 or WP_026016007.1.
- Glycolate + Ubiquinone-8 -> Glyoxylate + Ubiquinol-8 in the cytosol. Glycolate oxidase, encoded by (WP_016918876.1 and WP_016918877.1) or (WP_016918876.1 and WP_016918877.1 and WP_016918878.1).
- Glycolate + Menaquinone 8 -> Glyoxylate + Menaquinol 8 in the cytosol. Glycolate oxidase, encoded by (WP_016918876.1 and WP_016918877.1) or (WP_016918876.1 and WP_016918877.1 and WP_016918878.1).
- 2-Demethylmenaquinone 8 + Glycolate -> 2-Demethylmenaquinol 8 + Glyoxylate in the cytosol. Glycolate oxidase, encoded by (WP_016918876.1 and WP_016918877.1) or (WP_016918876.1 and WP_016918877.1 and WP_016918878.1).
- D-Mannose 1-phosphate <-> D-Mannose 6-phosphate in the cytosol. Phosphomannomutase (EC 5.4.2.8), encoded by WP_016918057.1.
- ATP + Alpha-D-Ribose 1-phosphate -> ADP + H+ + D-Ribose 1,5-bisphosphate in the cytosol. Ribose 1-phosphokinase, no gene assigned.
- ATP + D-Ribose 1,5-bisphosphate -> ADP + 5-Phospho-alpha-D-ribose 1-diphosphate in the cytosol. Ribose-1,5-bisphosphokinase (EC 2.7.4.23), no gene assigned.
- L-tartrate -> H2O + Oxaloacetate in the cytosol. L(+)-tartrate dehydratase (EC 4.2.1.32), no gene assigned.
- H2O + Alpha,alpha'-Trehalose 6-phosphate -> Phosphate + Trehalose in the cytosol. Trehalose-phosphatase (EC 3.1.3.12), encoded by WP_016917802.1.
- Trehalose <-> Maltose in the cytosol. Maltose trehalose isomerase (EC 5.4.99.16), no gene assigned.

Subsystem: Alternate Carbon Metabolism